# Fatty acid degradation - Nitrobacter winogradskyi
KEGG pathway nwi00071
Organism: Nitrobacter winogradskyi (Prokaryotes > Bacteria > Alphaproteobacteria > Nitrobacter)
Genes are placed on KEGG's reference pathway by orthology. The organism may not use every step.
Class: Metabolism > Lipid metabolism

## beta-Oxidation (module M00087, complete in this genome)
1. Palmitoyl-CoA => trans-Hexadec-2-enoyl-CoA. Palmitoyl-CoA + FAD <=> trans-Hexadec-2-enoyl-CoA + FADH2 (R01279, EC 1.3.99.-). Catalysed by acyl-CoA dehydrogenase: Nwi_2995.
2. trans-Hexadec-2-enoyl-CoA <=> (S)-3-Hydroxyhexadecanoyl-CoA. (S)-3-Hydroxyhexadecanoyl-CoA <=> trans-Hexadec-2-enoyl-CoA + H2O (R04738, EC 4.2.1.17). Catalysed by enoyl-CoA hydratase: Nwi_2252; 3-hydroxyacyl-CoA dehydrogenase / enoyl-CoA hydratase / 3-hydroxybutyryl-CoA epimerase: Nwi_2993.
3. (S)-3-Hydroxyhexadecanoyl-CoA <=> 3-Oxopalmitoyl-CoA. (S)-3-Hydroxyhexadecanoyl-CoA + NAD+ <=> 3-Oxopalmitoyl-CoA + NADH + H+ (R04737, EC 1.1.1.35). Catalysed by 3-hydroxyacyl-CoA dehydrogenase / enoyl-CoA hydratase / 3-hydroxybutyryl-CoA epimerase: Nwi_2993.
4. 3-Oxopalmitoyl-CoA <=> Tetradecanoyl-CoA + Acetyl-CoA. Tetradecanoyl-CoA + Acetyl-CoA <=> CoA + 3-Oxopalmitoyl-CoA (R03991, EC 2.3.1.16). Catalysed by acetyl-CoA acyltransferase: Nwi_0279.
5. Tetradecanoyl-CoA => trans-Tetradec-2-enoyl-CoA. Tetradecanoyl-CoA + FAD <=> trans-Tetradec-2-enoyl-CoA + FADH2 (R03990, EC 1.3.99.-). Catalysed by acyl-CoA dehydrogenase: Nwi_2995.
6. trans-Tetradec-2-enoyl-CoA <=> (S)-3-Hydroxytetradecanoyl-CoA. (S)-3-Hydroxytetradecanoyl-CoA <=> trans-Tetradec-2-enoyl-CoA + H2O (R04740, EC 4.2.1.17). Catalysed by enoyl-CoA hydratase: Nwi_2252; 3-hydroxyacyl-CoA dehydrogenase / enoyl-CoA hydratase / 3-hydroxybutyryl-CoA epimerase: Nwi_2993.
7. (S)-3-Hydroxytetradecanoyl-CoA <=> 3-Oxotetradecanoyl-CoA. (S)-3-Hydroxytetradecanoyl-CoA + NAD+ <=> 3-Oxotetradecanoyl-CoA + NADH (R04739, EC 1.1.1.35). Catalysed by 3-hydroxyacyl-CoA dehydrogenase / enoyl-CoA hydratase / 3-hydroxybutyryl-CoA epimerase: Nwi_2993.
8. 3-Oxotetradecanoyl-CoA <=> Lauroyl-CoA + Acetyl-CoA. Lauroyl-CoA + Acetyl-CoA <=> CoA + 3-Oxotetradecanoyl-CoA (R03858, EC 2.3.1.16). Catalysed by acetyl-CoA acyltransferase: Nwi_0279.
9. Lauroyl-CoA => 2-trans-Dodecenoyl-CoA. Lauroyl-CoA + FAD <=> 2-trans-Dodecenoyl-CoA + FADH2 (R03857, EC 1.3.99.-). Catalysed by acyl-CoA dehydrogenase: Nwi_2995.
10. 2-trans-Dodecenoyl-CoA <=> (S)-3-Hydroxydodecanoyl-CoA. (S)-3-Hydroxydodecanoyl-CoA <=> 2-trans-Dodecenoyl-CoA + H2O (R04170, EC 4.2.1.17). Catalysed by enoyl-CoA hydratase: Nwi_2252; 3-hydroxyacyl-CoA dehydrogenase / enoyl-CoA hydratase / 3-hydroxybutyryl-CoA epimerase: Nwi_2993.
11. (S)-3-Hydroxydodecanoyl-CoA <=> 3-Oxododecanoyl-CoA. (S)-3-Hydroxydodecanoyl-CoA + NAD+ <=> 3-Oxododecanoyl-CoA + NADH + H+ (R04741, EC 1.1.1.35). Catalysed by 3-hydroxyacyl-CoA dehydrogenase / enoyl-CoA hydratase / 3-hydroxybutyryl-CoA epimerase: Nwi_2993.
12. 3-Oxododecanoyl-CoA <=> Decanoyl-CoA + Acetyl-CoA. Decanoyl-CoA + Acetyl-CoA <=> CoA + 3-Oxododecanoyl-CoA (R04742, EC 2.3.1.16). Catalysed by acetyl-CoA acyltransferase: Nwi_0279.
13. Decanoyl-CoA => trans-Dec-2-enoyl-CoA. Decanoyl-CoA + FAD <=> trans-Dec-2-enoyl-CoA + FADH2 (R04754, EC 1.3.99.-). Catalysed by acyl-CoA dehydrogenase: Nwi_2995.
14. trans-Dec-2-enoyl-CoA <=> (S)-Hydroxydecanoyl-CoA. (S)-Hydroxydecanoyl-CoA <=> trans-Dec-2-enoyl-CoA + H2O (R04744, EC 4.2.1.17). Catalysed by enoyl-CoA hydratase: Nwi_2252; 3-hydroxyacyl-CoA dehydrogenase / enoyl-CoA hydratase / 3-hydroxybutyryl-CoA epimerase: Nwi_2993.
15. (S)-Hydroxydecanoyl-CoA <=> 3-Oxodecanoyl-CoA. Reaction R04743. No gene is listed for this step.
16. 3-Oxodecanoyl-CoA <=> Octanoyl-CoA + Acetyl-CoA. Octanoyl-CoA + Acetyl-CoA <=> CoA + 3-Oxodecanoyl-CoA (R03778, EC 2.3.1.16). Catalysed by acetyl-CoA acyltransferase: Nwi_0279.
17. Octanoyl-CoA => trans-Oct-2-enoyl-CoA. Octanoyl-CoA + FAD <=> trans-Oct-2-enoyl-CoA + FADH2 (R03777, EC 1.3.99.-). Catalysed by acyl-CoA dehydrogenase: Nwi_2995.
18. trans-Oct-2-enoyl-CoA <=> (S)-3-Hydroxyoctanoyl-CoA. (S)-3-Hydroxyoctanoyl-CoA <=> trans-Oct-2-enoyl-CoA + H2O (R04746, EC 4.2.1.17). Catalysed by enoyl-CoA hydratase: Nwi_2252; 3-hydroxyacyl-CoA dehydrogenase / enoyl-CoA hydratase / 3-hydroxybutyryl-CoA epimerase: Nwi_2993.
19. (S)-3-Hydroxyoctanoyl-CoA <=> 3-Oxooctanoyl-CoA. (S)-3-Hydroxyoctanoyl-CoA + NAD+ <=> 3-Oxooctanoyl-CoA + NADH + H+ (R04745, EC 1.1.1.35). Catalysed by 3-hydroxyacyl-CoA dehydrogenase / enoyl-CoA hydratase / 3-hydroxybutyryl-CoA epimerase: Nwi_2993.
20. 3-Oxooctanoyl-CoA <=> Hexanoyl-CoA + Acetyl-CoA. Hexanoyl-CoA + Acetyl-CoA <=> CoA + 3-Oxooctanoyl-CoA (R04747, EC 2.3.1.16). Catalysed by acetyl-CoA acyltransferase: Nwi_0279.
21. Hexanoyl-CoA => trans-Hex-2-enoyl-CoA. Hexanoyl-CoA + FAD <=> trans-Hex-2-enoyl-CoA + FADH2 (R04751, EC 1.3.99.-). Catalysed by acyl-CoA dehydrogenase: Nwi_2995.
22. trans-Hex-2-enoyl-CoA <=> (S)-Hydroxyhexanoyl-CoA. (S)-Hydroxyhexanoyl-CoA <=> trans-Hex-2-enoyl-CoA + H2O (R04749, EC 4.2.1.17). Catalysed by enoyl-CoA hydratase: Nwi_2252; 3-hydroxyacyl-CoA dehydrogenase / enoyl-CoA hydratase / 3-hydroxybutyryl-CoA epimerase: Nwi_2993.
23. (S)-Hydroxyhexanoyl-CoA <=> 3-Oxohexanoyl-CoA. (S)-Hydroxyhexanoyl-CoA + NAD+ <=> 3-Oxohexanoyl-CoA + NADH + H+ (R04748, EC 1.1.1.35). Catalysed by 3-hydroxyacyl-CoA dehydrogenase / enoyl-CoA hydratase / 3-hydroxybutyryl-CoA epimerase: Nwi_2993.
24. 3-Oxohexanoyl-CoA <=> Butanoyl-CoA + Acetyl-CoA. Acetyl-CoA + Butanoyl-CoA <=> CoA + 3-Oxohexanoyl-CoA (R01177, EC 2.3.1.16, 2.3.1.9). Catalysed by acetyl-CoA C-acetyltransferase: Nwi_0279, Nwi_2160, Nwi_2994, Nwi_3060.
25. Butanoyl-CoA => Crotonoyl-CoA. Butanoyl-CoA + FAD <=> FADH2 + Crotonoyl-CoA (R01175, EC 1.3.99.-). Catalysed by acyl-CoA dehydrogenase: Nwi_2995.
26. Crotonoyl-CoA <=> (S)-3-Hydroxybutanoyl-CoA. (S)-3-Hydroxybutanoyl-CoA <=> Crotonoyl-CoA + H2O (R03026, EC 4.2.1.17). Catalysed by enoyl-CoA hydratase: Nwi_2252; 3-hydroxyacyl-CoA dehydrogenase / enoyl-CoA hydratase / 3-hydroxybutyryl-CoA epimerase: Nwi_2993.
27. (S)-3-Hydroxybutanoyl-CoA <=> Acetoacetyl-CoA. (S)-3-Hydroxybutanoyl-CoA + NAD+ <=> Acetoacetyl-CoA + NADH + H+ (R01975, EC 1.1.1.35). Catalysed by 3-hydroxyacyl-CoA dehydrogenase / enoyl-CoA hydratase / 3-hydroxybutyryl-CoA epimerase: Nwi_2993.
28. Acetoacetyl-CoA <=> Acetyl-CoA. 2 Acetyl-CoA <=> CoA + Acetoacetyl-CoA (R00238, EC 2.3.1.16, 2.3.1.9). Catalysed by acetyl-CoA C-acetyltransferase: Nwi_0279, Nwi_2160, Nwi_2994, Nwi_3060.

## Further reactions
  Hexadecanoic acid <=> Palmitoyl-CoA. ATP + Hexadecanoic acid + CoA <=> AMP + Palmitoyl-CoA + Diphosphate (R01280, EC 6.2.1.3). Catalysed by long-chain-fatty-acid---CoA ligase: Nwi_2684.
  (S)-3-Hydroxybutanoyl-CoA <=> (R)-3-Hydroxybutanoyl-CoA (R03276, EC 5.1.2.3). Catalysed by 3-hydroxyacyl-CoA dehydrogenase / enoyl-CoA hydratase / 3-hydroxybutyryl-CoA epimerase: Nwi_2993.
  Glutaryl-CoA => Crotonoyl-CoA. Glutaryl-CoA + FAD <=> FADH2 + Crotonoyl-CoA + CO2 (R02487, EC 1.3.8.6). Catalysed by glutaryl-CoA dehydrogenase: Nwi_0608.
  Primary alcohol <=> Aldehyde. Primary alcohol + NAD+ <=> Aldehyde + NADH + H+ (R00623, EC 1.1.1.1). Catalysed by S-(hydroxymethyl)glutathione dehydrogenase / alcohol dehydrogenase: Nwi_1739.
  Oxidized rubredoxin => Reduced rubredoxin. 2 Reduced rubredoxin + NAD+ + H+ <=> 2 Oxidized rubredoxin + NADH (R02000, EC 1.18.1.3). Catalysed by 3-phenylpropionate/trans-cinnamate dioxygenase ferredoxin reductase component: Nwi_2287.

## Compounds on the reference map, across all species
CoA; Acetyl-CoA; Aldehyde; Butanoyl-CoA; Palmitoyl-CoA; Fatty acid; Primary alcohol; Acyl-carrier protein; Hexadecanoic acid; Acetoacetyl-CoA; Reduced rubredoxin; Oxidized rubredoxin; Glutarate; Hexadecanal; Glutaryl-CoA; Long-chain fatty acid; 1-Hexadecanol; Crotonoyl-CoA; (S)-3-Hydroxybutanoyl-CoA; Alkane; Lauroyl-CoA; Octanoyl-CoA; Tetradecanoyl-CoA; L-Palmitoylcarnitine; 2-trans-Dodecenoyl-CoA; omega-Hydroxy fatty acid; (R)-3-Hydroxybutanoyl-CoA; alpha-Hydroxy fatty acid; (S)-3-Hydroxyhexadecanoyl-CoA; 3-Oxopalmitoyl-CoA; (S)-3-Hydroxytetradecanoyl-CoA; 3-Oxotetradecanoyl-CoA; (S)-3-Hydroxydodecanoyl-CoA; 3-Oxododecanoyl-CoA; (S)-Hydroxydecanoyl-CoA; 3-Oxodecanoyl-CoA; (S)-3-Hydroxyoctanoyl-CoA; 3-Oxooctanoyl-CoA; (S)-Hydroxyhexanoyl-CoA; 3-Oxohexanoyl-CoA; Hexanoyl-CoA; trans-Hex-2-enoyl-CoA; trans-Hexadec-2-enoyl-CoA; trans-Tetradec-2-enoyl-CoA; Decanoyl-CoA; trans-Dec-2-enoyl-CoA; trans-Oct-2-enoyl-CoA; trans,cis-Lauro-2,6-dienoyl-CoA; cis,cis-3,6-Dodecadienoyl-CoA; Long-chain acyl-[acyl-carrier protein]

## Modules complete in this genome
  beta-Oxidation, acyl-CoA synthesis (M00086)
  beta-Oxidation (M00087)

## Related pathways
  Citrate cycle (TCA cycle); Fatty acid biosynthesis; Glycerolipid metabolism; Glyoxylate and dicarboxylate metabolism; Butanoate metabolism
